Pathway: Phenylalanine metabolism - Chitinophaga caeni
KEGG pathway cbae00360
Organism: Chitinophaga caeni (Prokaryotes > Bacteria > Bacteroidota > Chitinophaga)
Derived from the reference map by orthology, which does not show that the pathway is active here.
Class: Metabolism > Amino acid metabolism

## Phenylacetate degradation, phenylaxetate => acetyl-CoA/succinyl-CoA (module M00878, partly present)
1. Phenylacetic acid => Phenylacetyl-CoA. ATP + Phenylacetic acid + CoA <=> AMP + Diphosphate + Phenylacetyl-CoA (R02539, EC 6.2.1.30). Catalysed by phenylacetate-CoA ligase: COR50_10755.
2. Phenylacetyl-CoA => 2-(1,2-Epoxy-1,2-dihydrophenyl)acetyl-CoA. Phenylacetyl-CoA + Oxygen + NADPH + H+ <=> 2-(1,2-Epoxy-1,2-dihydrophenyl)acetyl-CoA + H2O + NADP+ (R09838, EC 1.14.13.149). Catalysed by ring-1,2-phenylacetyl-CoA epoxidase subunit PaaA: COR50_05080; ring-1,2-phenylacetyl-CoA epoxidase subunit PaaB: COR50_05075; ring-1,2-phenylacetyl-CoA epoxidase subunit PaaC: paaI (COR50_05070); ring-1,2-phenylacetyl-CoA epoxidase subunit PaaD: paaJ (COR50_05065); ring-1,2-phenylacetyl-CoA epoxidase subunit PaaE: COR50_06915.
3. 2-(1,2-Epoxy-1,2-dihydrophenyl)acetyl-CoA <=> 2-Oxepin-2(3H)-ylideneacetyl-CoA (R09837, EC 5.3.3.18). Catalysed by 2-(1,2-epoxy-1,2-dihydrophenyl)acetyl-CoA isomerase: COR50_04280.
4. 2-Oxepin-2(3H)-ylideneacetyl-CoA => 3-Oxo-5,6-dehydrosuberyl-CoA semialdehyde. Reaction R09836. No gene is listed for this step.
5. 3-Oxo-5,6-dehydrosuberyl-CoA semialdehyde => 3-Oxo-5,6-dehydrosuberyl-CoA. Reaction R09820. No gene is listed for this step.
6. 3-Oxo-5,6-dehydrosuberyl-CoA => 5-Carboxy-2-pentenoyl-CoA. 3-Oxo-5,6-dehydrosuberyl-CoA + CoA <=> 5-Carboxy-2-pentenoyl-CoA + Acetyl-CoA (R09839, EC 2.3.1.223). Catalysed by 2-(1,2-epoxy-1,2-dihydrophenyl)acetyl-CoA isomerase: COR50_04280.
7. 5-Carboxy-2-pentenoyl-CoA => (3S)-3-Hydroxyadipyl-CoA. 5-Carboxy-2-pentenoyl-CoA + H2O <=> (3S)-3-Hydroxyadipyl-CoA (R06942, EC 4.2.1.17). Catalysed by enoyl-CoA hydratase: COR50_11920.
8. (3S)-3-Hydroxyadipyl-CoA => 3-Oxoadipyl-CoA. (3S)-3-Hydroxyadipyl-CoA + NAD+ <=> 3-Oxoadipyl-CoA + NADH + H+ (R06941, EC 1.1.1.157). Catalysed by 3-hydroxybutyryl-CoA dehydrogenase: COR50_04685, COR50_06275, COR50_11310.
9. 3-Oxoadipyl-CoA => Succinyl-CoA. Reaction R00829. No gene is listed for this step.

## Further reactions
2-Hydroxy-6-ketononatrienedioate => 2-Hydroxy-2,4-pentadienoate. 2-Hydroxy-6-ketononatrienedioate + H2O <=> 2-Hydroxy-2,4-pentadienoate + Fumarate (R06789, EC 3.7.1.14). Catalysed by 2-hydroxy-6-oxonona-2,4-dienedioate hydrolase: COR50_03380.
2-Hydroxy-6-oxonona-2,4-diene-1,9-dioate => Succinate + 2-Hydroxy-2,4-pentadienoate. 2-Hydroxy-2,4-pentadienoate + Succinate <=> 2-Hydroxy-6-oxonona-2,4-diene-1,9-dioate + H2O (R02603, EC 3.7.1.14). Catalysed by 2-hydroxy-6-oxonona-2,4-dienedioate hydrolase: COR50_03380.
Phenylpyruvate <=> L-Phenylalanine. L-Phenylalanine + 2-Oxoglutarate <=> Phenylpyruvate + L-Glutamate (R00694, EC 2.6.1.1, 2.6.1.9). Catalysed by aspartate aminotransferase: COR50_04725, COR50_09875, COR50_12190; histidinol-phosphate aminotransferase: hisC (COR50_10515), COR50_17915.
Phenylpyruvate => 2-Hydroxyphenylacetate. Phenylpyruvate + Oxygen <=> 2-Hydroxyphenylacetate + CO2 (R01372, EC 1.13.11.27). Catalysed by 4-hydroxyphenylpyruvate dioxygenase: hppD (COR50_15790).
L-Phenylalanine => 2-Phenylacetamide. L-Phenylalanine + Oxygen <=> 2-Phenylacetamide + CO2 (R00698, EC 1.11.1.21). Catalysed by catalase-peroxidase: katG (COR50_17110).
Phenylethyl alcohol <=> Phenylacetaldehyde. Phenylethyl alcohol + NAD+ <=> Phenylacetaldehyde + NADH + H+ (R02611, EC 1.1.1.90). Catalysed by aryl-alcohol dehydrogenase: COR50_14830.
